7,8-dihydroneopterin triphosphate biosynthesis in Brevundimonas basaltis

Class: Cofactor biosynthesis. Proteins placed by automatic annotation (unreviewed entries).

Sub-pathway: 7,8-dihydroneopterin triphosphate from GTP
Step 1 of 1: GTP cyclohydrolase I (EC 3.5.4.16). Genes: folE (HNQ67_001558, A0A7W8HY49), folE (HNQ67_001843, A0A7W8HYN7)
  GTP + H2O = 7,8-dihydroneopterin 3'-triphosphate + formate + H(+) [RHEA:17473]
